# Protein modification > phosphorylation > TKL protein kinase superfamily > G-Lectin protein kinase families > protein kinase (SD-1)

Organism: Petunia axillaris
Source: MapMan bin assignment (PLAZA 5.0)

Genes assigned to this bin (24):
Peaxi162Scf00000g00791, Peaxi162Scf00007g00164, Peaxi162Scf00007g01624, Peaxi162Scf00007g01729, Peaxi162Scf00033g00218, Peaxi162Scf00036g00915, Peaxi162Scf00121g01710, Peaxi162Scf00121g02015, Peaxi162Scf00202g00111, Peaxi162Scf00257g00139, Peaxi162Scf00257g01624, Peaxi162Scf00381g00221, Peaxi162Scf00537g00313, Peaxi162Scf00537g00419, Peaxi162Scf00537g00516, Peaxi162Scf00537g00517, Peaxi162Scf00818g00126, Peaxi162Scf00859g00112, Peaxi162Scf00879g00218, Peaxi162Scf01216g00071, Peaxi162Scf01574g00018, Peaxi162Scf01574g00019, Peaxi162Scf02097g00017, Peaxi162Scf02097g00021

Identifier: 18.4.1.24.1
Parent bin: Protein modification > phosphorylation > TKL protein kinase superfamily > G-Lectin protein kinase families
